A KEGG organism pathway
Organism: Ovis canadensis (bighorn sheep) (Eukaryotes > Animals > Mammals > Artiodactyla)
Derived from the reference map by orthology, which does not show that the pathway is active here.
Only part of this genome's gene assignments is listed here.

Reactions
  Thiamin monophosphate => Thiamine. Thiamin monophosphate + H2O <=> Thiamine + Orthophosphate (R02135, EC 3.1.3.1). Catalysed by alkaline phosphatase: 138434739, 138434740.
  Thiamine => Thiamin diphosphate. ATP + Thiamine <=> AMP + Thiamin diphosphate (R00619, EC 2.7.6.2). Catalysed by thiamine pyrophosphokinase: TPK1 (138439600).
  Thiamin triphosphate => Thiamin diphosphate. Thiamin triphosphate + H2O <=> Thiamin diphosphate + Orthophosphate (R00618, EC 3.6.1.28). Catalysed by thiamine-triphosphatase: THTPA (138444317).
  [Enzyme]-cysteine + L-Cysteine => [Enzyme]-S-sulfanylcysteine. [Enzyme]-cysteine + L-Cysteine <=> [Enzyme]-S-sulfanylcysteine + L-Alanine (R07460, EC 2.8.1.7). Catalysed by cysteine desulfurase: NFS1 (138417700).

Name of this pathway: Thiamine metabolism - Ovis canadensis (bighorn sheep)
KEGG pathway ocan00730
Class: Metabolism > Metabolism of cofactors and vitamins
